Protein modification > phosphorylation > protein kinase (BUD32)
Lotus japonicus, MapMan bin assignment (MapMan store resource 543)

Identifier: 18.4.9
Parent bin: Protein modification > phosphorylation

Genes assigned to this bin (3):
- lotjagi2g1v0229700
- lotjagi3g1v0041800
- lotjagi6g1v0106200
